UMP biosynthesis via salvage pathway in Chryseobacterium hagamense

Class: Pyrimidine metabolism. Proteins placed by automatic annotation (unreviewed entries).

Sub-pathway: UMP from uridine
Step 1 of 1: uridine/cytidine kinase (EC 2.7.1.48). Genes: udk_1 (CHA01nite_04590, A0A511YHP6)
  cytidine + ATP = CMP + ADP + H(+) [RHEA:24674]
  uridine + ATP = UMP + ADP + H(+) [RHEA:16825]
